Multi-process regulation > G-protein-dependent signalling > heterotrimeric G-protein complex > canonical component alpha (GPA)
Selaginella moellendorffii, MapMan bin assignment (PLAZA 5.0)

Identifier: 27.9.2.1
Parent bin: Multi-process regulation > G-protein-dependent signalling > heterotrimeric G-protein complex

Genes assigned to this bin (1):
- SMO367G0907
